Organism: Oryza brachyantha

Inferred computationally, by protein orthology, from the curated rice pathway; names of forms and residue numbers follow that pathway's proteins.

Steps, following the curated links (steps without a link are placed after those that make their inputs):

1. Conversion of HPP to HGTA
Inputs: HPP + O2
Outputs: CO2 + HGTA
Takes place in: cytosol
Catalyst: OB02G14430, 4-hydroxyphenylpyruvate dioxygenase activity (EC 1.13.11.27)
Where:
  HPP = 3-(4-hydroxyphenyl)pyruvate
  HGTA = homogentisate
Follows, from another pathway: Tyrosine aminotransferase
Next: step 2
Leads on, in another pathway, to: Homogentisate 1,2-dioxygenase

2. Conversion of HGTA to MPBQ
Inputs: HGTA [chloroplast stroma] + phytyl-PP [chloroplast stroma]
Outputs: 2-methyl-6-phytyl-1,4-benzoquinone [chloroplast stroma] + CO2 [chloroplast] + PPi [chloroplast]
Catalyst: OB06G31090 [chloroplast inner membrane], homogentisate phytyltransferase activity (EC 2.5.1.115)
Where:
  phytyl-PP = (E)-3,7,11,15-tetramethylhexadec-2-en-1-yl diphosphate
  2-methyl-6-phytyl-1,4-benzoquinone = (R,R)-2-methyl-6-phytylhydroquinone

3. Conversion of gamma-tocopherol to alpha-tocopherol
Inputs: AdoMet + gamma-tocopherol
Outputs: AdoHcy + alpha-tocopherol
Takes place in: chloroplast stroma
Where:
  AdoMet = S-adenosyl-L-methionine zwitterion
  AdoHcy = S-adenosyl-L-homocysteine zwitterion
  alpha-tocopherol = (R,R,R)-alpha-tocopherol

4. Conversion of delta-tocopherol to beta-tocopherol
Inputs: delta-tocopherol + AdoMet
Outputs: beta-tocopherol + AdoHcy
Takes place in: chloroplast stroma
Catalyst: OB02G36340, tocopherol C-methyltransferase activity (EC 2.1.1.95)

Genes (3): OB02G14430, OB02G36340, OB06G31090

These steps make up the pathway: Vitamin E biosynthesis
Plant Reactome R-OBR-1119287; GO: vitamin E biosynthetic process (GO:0010189)

Part of: Cofactor biosyntheses